cholesterol biosynthesis III (via desmosterol) in Cladosiphon okamuranus
Subsystem of cokagem C.okamuranus carotenoid curated, a genome-scale metabolic model of Cladosiphon okamuranus. It holds 11 reactions and 20 genes.

- lanosterol + H+ + oxygen + NADPH => NADP+ + H2O + 14-hydroxylanosterol in the cytosol. lanosterol 14-hydroxylase, encoded by (g12686.t1) or (g18563.t1) or (g4142.t1) or (g12687.t1) or (g14467.t1) or (g11283.t1) or (g4115.t1) or (g12684.t1) or (g14468.t1) or (g12685.t1) or (g13113.t1).
- oxygen + 14-hydroxylanosterol + H+ + NADPH => 14-oxolanosterol + 2 H2O + NADP+ in the cytosol. 14-hydroxylanosterol 14-dehydrogenase, encoded by (g12686.t1) or (g18563.t1) or (g4142.t1) or (g12687.t1) or (g14467.t1) or (g11283.t1) or (g4115.t1) or (g12684.t1) or (g14468.t1) or (g12685.t1) or (g13113.t1).
- 14-oxolanosterol + NADPH + oxygen => formate + 4,4-dimethyl-cholesta-8,14,24-trienol + NADP+ + H2O in the cytosol. 14-oxolanosterol deformylase, encoded by (g12686.t1) or (g18563.t1) or (g4142.t1) or (g12687.t1) or (g14467.t1) or (g11283.t1) or (g4115.t1) or (g12684.t1) or (g14468.t1) or (g12685.t1) or (g13113.t1).
- 4,4-dimethyl-cholesta-8,14,24-trienol + NADPH + H+ => 4,4-dimethylzymosterol + NADP+ in the cytosol. 14-demethyllanosterol Δ14 reductase, encoded by g10134.t1.
- 4α-carboxy-4β-methyl-5α-cholesta-8,24-dien-3β-ol + NAD(P)+ => CO2 + NAD(P)H + 3-dehydro-4-methylzymosterol in the cytosol. 4α-carboxy-4β-methyl-5α-cholesta-8,24-dien-3β-ol 3-dehydrogenase (decarboxylating), encoded by (g16000.t1) or (g5433.t1) or (g9089.t1).
- NADPH + H+ + 3-dehydro-4-methylzymosterol => 4α-methyl-zymosterol + NADP+ in the cytosol. 4alpha-methylzymosterol:NADP+ 3-oxidoreductase, encoded by g6749.t1.
- 4α-carboxy-5α-cholesta-8,24-dien-3β-ol + NAD(P)+ => zymosterone + CO2 + NAD(P)H in the cytosol. 4α-carboxy-5α-cholesta-8,24-dien-3β-ol:NAD(P)+ 3-dehydrogenase (decarboxylating), encoded by (g16000.t1) or (g5433.t1) or (g9089.t1).
- H+ + zymosterone + NADPH => zymosterol + NADP+ in the cytosol. zymosterol 3-dehydrogenase, encoded by g6749.t1.
- zymosterol => 5α-cholesta-7,24-dien-3β-ol in the cytosol. Δ8Δ24-cholestadien-3β-ol Δ7-Δ8-isomerase, encoded by g8228.t1.
- oxygen + 2 H+ + 5α-cholesta-7,24-dien-3β-ol + 2 a ferrocytochrome b5 => 7-dehydrodesmosterol + 2 H2O + 2 a ferricytochrome b5 in the cytosol. 5α-cholest-7,24-dien-3β-ol,NAD(P)H:oxygen 5-oxidoreductase, encoded by (g18148.t1) or (g5475.t1).
- H+ + 7-dehydrodesmosterol + NADPH => NADP+ + desmosterol in the cytosol. 7-dehydrodesmosterol-reductase, encoded by g12612.t1.

Genes: g18148.t1, g5475.t1, g12612.t1, g12686.t1, g18563.t1, g4142.t1, g12687.t1, g14467.t1, g11283.t1, g4115.t1, g12684.t1, g14468.t1, g12685.t1, g13113.t1, g10134.t1, g16000.t1, g5433.t1, g9089.t1, g6749.t1, g8228.t1